LOC103322460 targets
Prunus mume, PlantRegMap

Product: Basic-leucine zipper (bZIP) transcription factor family protein
Method: promoter scan with the factor's binding motif, no further support

Genes with the motif in their promoter (251):
LOC103318876, LOC103319049, LOC103319108, LOC103319152, LOC103319165, LOC103319231, LOC103319516, LOC103319552, LOC103319563, LOC103319591, LOC103319696, LOC103319724, LOC103319732, LOC103319795, LOC103319833, LOC103320262, LOC103320286, LOC103320382, LOC103320395, LOC103320403, LOC103320408, LOC103320552, LOC103320570, LOC103320621, LOC103320659,
LOC103320889, LOC103321075, LOC103321121, LOC103321124, LOC103321144, LOC103321145, LOC103321151, LOC103321251, LOC103321297, LOC103321436, LOC103321566, LOC103321581, LOC103321648, LOC103321754, LOC103322039, LOC103322082, LOC103322230, LOC103322493, LOC103322712, LOC103322918, LOC103323026, LOC103323139, LOC103323219, LOC103323249, LOC103323340,
LOC103323372, LOC103323373, LOC103323517, LOC103323576, LOC103323816, LOC103323820, LOC103323900, LOC103324223, LOC103324226, LOC103324313, LOC103324440, LOC103324449, LOC103324599, LOC103324616, LOC103324718, LOC103324916, LOC103324986, LOC103325023, LOC103325039, LOC103325114, LOC103325343, LOC103325356, LOC103325584, LOC103325744, LOC103325751,
LOC103325795, LOC103325864, LOC103325942, LOC103325981, LOC103326285, LOC103326479, LOC103326588, LOC103326883, LOC103327052, LOC103327369, LOC103327416, LOC103327474, LOC103327746, LOC103327785, LOC103327811, LOC103327900, LOC103327986, LOC103328044, LOC103328203, LOC103328206, LOC103328209, LOC103328269, LOC103328347, LOC103328382, LOC103328542,
LOC103328549, LOC103329052, LOC103329089, LOC103329202, LOC103329217, LOC103329427, LOC103329793, LOC103329880, LOC103329905, LOC103330107, LOC103330210, LOC103330403, LOC103330420, LOC103330596, LOC103330625, LOC103330699, LOC103330885, LOC103330976, LOC103331001, LOC103331125, LOC103331418, LOC103332036, LOC103332331, LOC103332457, LOC103332509,
LOC103332532, LOC103332540, LOC103332590, LOC103332916, LOC103332917, LOC103332998, LOC103333022, LOC103333048, LOC103333057, LOC103333113, LOC103333208, LOC103333259, LOC103333678, LOC103333758, LOC103333778, LOC103333890, LOC103333902, LOC103334022, LOC103334074, LOC103334123, LOC103334224, LOC103334479, LOC103334616, LOC103334807, LOC103334912,
LOC103334999, LOC103335003, LOC103335227, LOC103335243, LOC103335401, LOC103335524, LOC103335605, LOC103335705, LOC103335765, LOC103335840, LOC103336026, LOC103336129, LOC103336177, LOC103336277, LOC103336334, LOC103336423, LOC103336429, LOC103336490, LOC103336501, LOC103336582, LOC103336601, LOC103336765, LOC103336995, LOC103337039, LOC103337087,
LOC103337532, LOC103337673, LOC103337905, LOC103337906, LOC103337924, LOC103338006, LOC103338038, LOC103338040, LOC103338102, LOC103338145, LOC103338301, LOC103338523, LOC103338524, LOC103338690, LOC103338707, LOC103339131, LOC103339478, LOC103339509, LOC103339562, LOC103339577, LOC103339723, LOC103339904, LOC103339939, LOC103339963, LOC103339969,
LOC103339986, LOC103340083, LOC103340205, LOC103340349, LOC103340506, LOC103340603, LOC103340724, LOC103340853, LOC103340941, LOC103341324, LOC103341465, LOC103341491, LOC103341529, LOC103341535, LOC103341566, LOC103341646, LOC103341772, LOC103341953, LOC103341998, LOC103342107, LOC103342187, LOC103342340, LOC103342588, LOC103342630, LOC103342632,
LOC103343165, LOC103343176, LOC103343189, LOC103343650, LOC103343820, LOC103343867, LOC103344157, LOC103344358, LOC103344401, LOC103344552, LOC103344715, LOC107880544, LOC107880664, LOC107880665, LOC107880917, LOC107880987, LOC107880989, LOC107881005, LOC107881131, LOC107881417, LOC107881601, LOC107881667, LOC107881817, LOC107881904, LOC107882046,
TRNAK-UUU
